Coenzyme A biosynthesis in Salinispira pacifica

Class: Cofactor biosynthesis. Proteins placed by automatic annotation (unreviewed entries).

Sub-pathway: CoA from (R)-pantothenate
Step 1 of 5: pantothenate kinase (EC 2.7.1.33). Genes: coaX (L21SP2_2241, V5WIF7)
  (R)-pantothenate + ATP = (R)-4'-phosphopantothenate + ADP + H(+) [RHEA:16373]
Step 3 of 5: phosphopantothenoylcysteine decarboxylase (EC 4.1.1.36); phosphopantothenate--cysteine ligase (CTP) (EC 6.3.2.5). Genes: coaBC (L21SP2_0946, V5WGS3)
  N-[(R)-4-phosphopantothenoyl]-L-cysteine + H(+) = (R)-4'-phosphopantetheine + CO2 [RHEA:16793]
  (R)-4'-phosphopantothenate + L-cysteine + CTP = N-[(R)-4-phosphopantothenoyl]-L-cysteine + CMP + diphosphate + H(+) [RHEA:19397]
Step 4 of 5: pantetheine-phosphate adenylyltransferase (EC 2.7.7.3). Genes: coaD (L21SP2_1751, V5WHN5)
  (R)-4'-phosphopantetheine + ATP + H(+) = 3'-dephospho-CoA + diphosphate [RHEA:19801]
Step 5 of 5: dephospho-CoA kinase (EC 2.7.1.24). Genes: coaE (L21SP2_0291, V5WEY3)
  3'-dephospho-CoA + ATP = ADP + CoA + H(+) [RHEA:18245]
